A KEGG organism pathway
Organism: Altererythrobacter rubellus (Prokaryotes > Bacteria > Alphaproteobacteria > Altererythrobacter)
Genes are placed on KEGG's reference pathway by orthology. The organism may not use every step.
Only part of this genome's gene assignments is listed here.

[Genes]
  QQX03_05655: DNA-directed RNA polymerase subunit alpha [K03040; EC 2.7.7.6]
  rpoB (QQX03_03325): DNA-directed RNA polymerase subunit beta [K03043; EC 2.7.7.6]
  rpoC (QQX03_03330): DNA-directed RNA polymerase subunit beta' [K03046; EC 2.7.7.6]
  rpoZ (QQX03_03580): DNA-directed RNA polymerase subunit omega [K03060; EC 2.7.7.6]

This pathway is RNA polymerase - Altererythrobacter rubellus.
KEGG pathway arue03020
Class: Genetic Information Processing > Transcription
